FAD biosynthesis in Paenibacillus zeisoli

Class: Cofactor biosynthesis. Proteins placed by automatic annotation (unreviewed entries).

Sub-pathway: FAD from FMN
Step 1 of 1: FAD synthase (EC 2.7.7.2); riboflavin kinase (EC 2.7.1.26). Genes: EJP77_13115 (A0A433X6T9)
  FMN + ATP + H(+) = FAD + diphosphate [RHEA:17237]
  riboflavin + ATP = FMN + ADP + H(+) [RHEA:14357]
